Organism: Hordeum vulgare
Source: MapMan bin assignment (PLAZA 5.0)

Genes assigned to this bin (5):
Horvu_MOREX_2H01G735800, Horvu_MOREX_3H01G248600, Horvu_MOREX_5H01G410500, Horvu_MOREX_7H01G254100, Horvu_MOREX_7H01G475100

MapMan bin: Multi-process regulation > phosphatidylinositol and inositol phosphate system > biosynthesis > phosphatidylinositol kinase activities > phosphatidylinositol 4-kinase activities > phosphatidylinositol 4-kinase (PI4K-gamma)
Identifier: 27.5.1.4.2.3
Parent bin: Multi-process regulation > phosphatidylinositol and inositol phosphate system > biosynthesis > phosphatidylinositol kinase activities > phosphatidylinositol 4-kinase activities
